Cytoskeleton organisation > microfilament network > actin-membrane compartment interaction > NET-type actin-membrane nexus protein families > actin-binding protein (NET3)
Aegilops tauschii, MapMan bin assignment (PLAZA 5.0)

Identifier: 20.2.5.1.3
Parent bin: Cytoskeleton organisation > microfilament network > actin-membrane compartment interaction > NET-type actin-membrane nexus protein families

Genes assigned to this bin (1):
- AET2Gv20244900
